UMP biosynthesis via de novo pathway in Rhodovarius crocodyli

Class: Pyrimidine metabolism. Proteins placed by automatic annotation (unreviewed entries).

Sub-pathway: (S)-dihydroorotate from bicarbonate
Step 1 of 3: carbamoyl-phosphate synthase (glutamine-hydrolyzing) (EC 6.3.5.5); glutaminase (EC 3.5.1.2). Genes: carA (EOD42_03215, A0A437MNA6)
  hydrogencarbonate + L-glutamine + 2 ATP + H2O = carbamoyl phosphate + L-glutamate + 2 ADP + phosphate + 2 H(+) [RHEA:18633]
  L-glutamine + H2O = L-glutamate + NH4(+) [RHEA:15889]
Step 1 of 3: carbamoyl-phosphate synthase (glutamine-hydrolyzing) (EC 6.3.5.5); carbamoyl-phosphate synthase (ammonia) (EC 6.3.4.16). Genes: carB (EOD42_03205, A0A437MNB9)
  hydrogencarbonate + L-glutamine + 2 ATP + H2O = carbamoyl phosphate + L-glutamate + 2 ADP + phosphate + 2 H(+) [RHEA:18633]
  hydrogencarbonate + NH4(+) + 2 ATP = carbamoyl phosphate + 2 ADP + phosphate + 2 H(+) [RHEA:18029]
Step 2 of 3: aspartate carbamoyltransferase (EC 2.1.3.2). Genes: pyrB (EOD42_08740, A0A437MK52)
  carbamoyl phosphate + L-aspartate = N-carbamoyl-L-aspartate + phosphate + H(+) [RHEA:20013]

Sub-pathway: UMP from orotate
Step 1 of 2: orotate phosphoribosyltransferase (EC 2.4.2.10). Genes: pyrE (EOD42_17610, A0A437MCM8), pyrE (EOD42_05665, A0A437MPK7)
  orotidine 5'-phosphate + diphosphate = orotate + 5-phospho-alpha-D-ribose 1-diphosphate [RHEA:10380]
Step 2 of 2: orotidine-5'-phosphate decarboxylase (EC 4.1.1.23). Genes: pyrF (EOD42_00020, A0A437MLJ0)
  orotidine 5'-phosphate + H(+) = UMP + CO2 [RHEA:11596]

Not placed at a step:
Other members. Genes: EOD42_06780 (A0A437MIN9)
